# Protein homeostasis > ubiquitin-proteasome system > 26S proteasome > 20S core particle > alpha-type components > component alpha type-6

Organism: Glycine max
Source: MapMan bin assignment (MapMan store resource 533)

Genes assigned to this bin (3):
- LOC100792921 (proteasome subunit alpha type-1-B)
- LOC100819051 (proteasome subunit alpha type-1-B)
- LOC100797380 (proteasome subunit alpha type-1-A)

Identifier: 19.2.5.1.1.6
Parent bin: Protein homeostasis > ubiquitin-proteasome system > 26S proteasome > 20S core particle > alpha-type components
